Vesicle trafficking > post-Golgi trafficking > vesicle tethering > TRAPP-III-complex-specific components > component TRAPPC11
Calamus simplicifolius, MapMan bin assignment (PLAZA 5.0)

Identifier: 22.3.4.7.2
Parent bin: Vesicle trafficking > post-Golgi trafficking > vesicle tethering > TRAPP-III-complex-specific components

Genes assigned to this bin (1):
- CALSI_Maker00008473
